# Solute transport > primary active transport > V-type ATPase complex > membrane V0 subcomplex > subunit c

Organism: Lonicera japonica
Source: MapMan bin assignment (PLAZA 5.0)

Genes assigned to this bin (9):
- Lj9A504T65
- Lj9C383T13
- Lj5A66T58
- Lj5A189G47
- Lj2A473G59
- Lj4A29T64
- Lj2A465T72
- Lj4C216G6
- Lj4A791T80

Identifier: 24.1.1.1.2
Parent bin: Solute transport > primary active transport > V-type ATPase complex > membrane V0 subcomplex
